GDP-alpha-D-mannose biosynthesis in Golovinomyces cichoracearum

Class: Nucleotide-sugar biosynthesis. Proteins placed by automatic annotation (unreviewed entries).

Sub-pathway: alpha-D-mannose 1-phosphate from D-fructose 6-phosphate
Step 1 of 2: mannose-6-phosphate isomerase (EC 5.3.1.8). Genes: GcM3_047006 (A0A420J0J1)
  D-mannose 6-phosphate = D-fructose 6-phosphate [RHEA:12356]
Step 2 of 2: phosphomannomutase (EC 5.4.2.8). Genes: GcM3_041014 (A0A420J238)
  alpha-D-mannose 1-phosphate = D-mannose 6-phosphate [RHEA:11140]

Sub-pathway: GDP-alpha-D-mannose from alpha-D-mannose 1-phosphate (GTP route)
Step 1 of 1: mannose-1-phosphate guanylyltransferase (EC 2.7.7.13). Genes: GcM3_070011 (A0A420ISU6)
  alpha-D-mannose 1-phosphate + GTP + H(+) = GDP-alpha-D-mannose + diphosphate [RHEA:15229]
